Clusters of the STRING functional association network
Organism: Phoenix dactylifera

Mixed, incl. Nucleosome assembly protein (NAP), and Histone 2A: LOC103696773, LOC103698750, LOC103701677, LOC103709976, LOC103710823, LOC103712836, LOC103716017, LOC103718300, LOC103718643, LOC103720242
Nucleosome assembly protein (NAP), and Importin-beta N-terminal domain: LOC103696773, LOC103701677, LOC103718300, LOC103718643, LOC103720242
Mixed, incl. This family includes ribosomal protein L32 from eukaryotes and archaebacteria., and Ribosomal_L19e: LOC103702647, LOC103703525, LOC103703810, LOC103704022, LOC103708112, LOC103709054, LOC103710091, LOC103711393, LOC103713833, LOC108511457
CAF-1 complex, and HIR complex: LOC103707744, LOC103713746, LOC103715164, LOC103718612, LOC103714967, LOC103720567
Mixed, incl. ATP-dependent chromatin remodeler activity, and Ino80 complex: LOC103696104, LOC103696462, LOC103696760, LOC103697264, LOC103697262, LOC103697560, LOC103697837, LOC103697923, LOC103697984, LOC103699547, LOC103700981, LOC103701106, LOC103701890, LOC103702188, LOC103702990, LOC103706971, LOC103707774, LOC103708109, LOC103709973, LOC103711382, LOC103713263, LOC103714655, LOC103714730, LOC103714686, LOC103714612, LOC103715643, LOC103716443, LOC103716451, LOC103716575, LOC103716563, LOC103716450, LOC103717336, LOC103717654, LOC103718956, LOC103719900, LOC103720647, LOC103721910, LOC103722428, LOC103722835, LOC103722878, LOC103723255, LOC103723358, LOC103723980, LOC103723832, LOC108511261, LOC103710401, LOC103717702, LOC103696731, LOC103712587, LOC103713786, RGP1_PHODC
Ino80 complex, and ATP-dependent chromatin remodeler activity: LOC103696462, LOC103697264, LOC103697262, LOC103697837, LOC103697923, LOC103697984, LOC103700981, LOC103701106, LOC103702188, LOC103706971, LOC103707774, LOC103708109, LOC103709973, LOC103713263, LOC103714730, LOC103714686, LOC103714612, LOC103715643, LOC103716563, LOC103718956, LOC103720647, LOC103721910, LOC103722428, LOC103722835, LOC103722878, LOC103723255, LOC103723980, LOC103723832, LOC108511261, LOC103710401, LOC103717702, LOC103696731, LOC103713786
Mixed, incl. Ino80 complex, and Potential Monad-binding region of RPAP3: LOC103696462, LOC103697264, LOC103697262, LOC103697837, LOC103697984, LOC103700981, LOC103702188, LOC103706971, LOC103707774, LOC103708109, LOC103709973, LOC103713263, LOC103714730, LOC103714686, LOC103715643, LOC103716563, LOC103718956, LOC103720647, LOC103721910, LOC103722428, LOC103722835, LOC103723255, LOC103723980, LOC103723832, LOC108511261, LOC103710401, LOC103717702
Ino80 complex, and Potential Monad-binding region of RPAP3: LOC103696462, LOC103697264, LOC103697262, LOC103697837, LOC103700981, LOC103702188, LOC103708109, LOC103709973, LOC103713263, LOC103714730, LOC103714686, LOC103715643, LOC103718956, LOC103720647, LOC103721910, LOC103722428, LOC103722835, LOC103723980, LOC103723832, LOC108511261, LOC103710401, LOC103717702
Ino80 complex, and Potential Monad-binding region of RPAP3: LOC103696462, LOC103697264, LOC103697262, LOC103697837, LOC103700981, LOC103702188, LOC103708109, LOC103709973, LOC103714686, LOC103715643, LOC103718956, LOC103720647, LOC103721910, LOC103722428, LOC103722835, LOC108511261, LOC103710401
Mixed, incl. R2TP complex, and Actin: LOC103696462, LOC103697262, LOC103697837, LOC103702188, LOC103708109, LOC103718956, LOC103720647, LOC103722428, LOC103722835, LOC108511261, LOC103710401
Mixed, incl. This family includes ribosomal protein L32 from eukaryotes and archaebacteria., and Ribosomal protein L3: LOC103703525, LOC103704022, LOC103708112, LOC103710091, LOC103713833
Actin, and YL1 nuclear protein C-terminal domain: LOC103697262, LOC103697837, LOC103702188, LOC103722428, LOC103710401
Mixed, incl. Snf2-ATP coupling, chromatin remodelling complex, and UDP-arabinopyranose mutase activity: LOC103696104, LOC103696760, LOC103697560, LOC103701890, LOC103702990, LOC103716443, LOC103716575, LOC103717336, LOC103719900, LOC103723358, LOC103712587, RGP1_PHODC
Mixed, incl. Snf2-ATP coupling, chromatin remodelling complex, and Positive regulation of histone ubiquitination: LOC103696760, LOC103697560, LOC103702990, LOC103716443, LOC103716575, LOC103717336, LOC103723358
Histone deacetylation, and Methyl-CpG binding domain: LOC103698698, LOC103700823, LOC103700829, LOC103701064, LOC103701957, LOC103701956, LOC103702046, LOC103704326, LOC103705247, LOC103705249, LOC103705248, LOC103705548, LOC103705838, LOC103705837, LOC103706146, LOC103706494, LOC103706673, LOC103706985, LOC103708153, LOC103708253, LOC103708650, LOC103709297, LOC103709716, LOC103710645, LOC103710935, LOC103711432, LOC103711483, LOC103712110, LOC103713091, LOC103713124, LOC103713414, LOC103714226, LOC103714899, LOC103715541, LOC103720073, LOC103720072, LOC103720526, LOC103721325, LOC103721589, LOC103723685, LOC103724208, LOC103716425, LOC103720603, LOC103701835, LOC103697941, LOC113462888, LOC103710287, LOC103713520, LOC103715134, LOC103722616
Mixed, incl. Histone deacetylase activity, and Methyl-CpG binding domain: LOC103698698, LOC103700823, LOC103701064, LOC103701957, LOC103704326, LOC103705838, LOC103705837, LOC103706146, LOC103706985, LOC103708153, LOC103708650, LOC103710645, LOC103710935, LOC103711432, LOC103712110, LOC103713091, LOC103713124, LOC103714226, LOC103714899, LOC103715541, LOC103720073, LOC103720072, LOC103720526, LOC103721325, LOC103721589, LOC103724208, LOC103720603, LOC103697941, LOC113462888, LOC103710287, LOC103713520
Mixed, incl. Histone deacetylase activity, and Members of this family are found in various chromatin remodelling factors and transposases. Their exact function is, as yet, unknown.: LOC103698698, LOC103700823, LOC103701064, LOC103701957, LOC103704326, LOC103705838, LOC103706146, LOC103706985, LOC103708153, LOC103710645, LOC103711432, LOC103712110, LOC103714226, LOC103715541, LOC103720073, LOC103720072, LOC103720526, LOC103721325, LOC103721589, LOC103724208, LOC103720603, LOC103697941, LOC113462888, LOC103710287, LOC103713520
Histone deacetylase activity, and BRIGHT, ARID (A/T-rich interaction domain) domain: LOC103700823, LOC103701064, LOC103701957, LOC103704326, LOC103705838, LOC103706146, LOC103708153, LOC103710645, LOC103711432, LOC103712110, LOC103714226, LOC103720526, LOC103721325, LOC103721589, LOC103724208, LOC103720603, LOC103697941, LOC113462888, LOC103710287
Histone deacetylase activity, and BRIGHT, ARID (A/T-rich interaction domain) domain: LOC103701064, LOC103705838, LOC103706146, LOC103710645, LOC103711432, LOC103720526, LOC103721325, LOC103721589, LOC103724208, LOC103720603, LOC103697941, LOC113462888, LOC103710287
Histone deacetylase domain, and Paired amphipathic helix repeat: LOC103705838, LOC103710645, LOC103720526, LOC103721325, LOC103721589, LOC103697941, LOC103710287
Histone deacetylase activity, and Members of this family are found in various chromatin remodelling factors and transposases. Their exact function is, as yet, unknown.: LOC103701064, LOC103706146, LOC103711432, LOC103724208, LOC103720603, LOC113462888
Histone deacetylation, and Methyltransferase domain: LOC103700829, LOC103701956, LOC103702046, LOC103705247, LOC103705249, LOC103705248, LOC103705548, LOC103706494, LOC103706673, LOC103708253, LOC103709297, LOC103709716, LOC103711483, LOC103713414, LOC103723685, LOC103716425, LOC103701835
Histone deacetylation: LOC103700829, LOC103701956, LOC103702046, LOC103705248, LOC103705548, LOC103706494, LOC103706673, LOC103708253, LOC103709297, LOC103711483, LOC103723685, LOC103701835
Histone H3 deacetylation, and Histone deacetylase domain: LOC103705248, LOC103706673, LOC103708253, LOC103709297, LOC103701835
Mixed, incl. NuA4 histone acetyltransferase complex, and Plant mutator transposase zinc finger: LOC103696765, LOC103697035, LOC103700000, LOC103702789, LOC103703882, LOC103703991, LOC103705381, LOC103705493, LOC103705922, LOC103706053, LOC103706354, LOC103708221, LOC103708590, LOC103708802, LOC103713172, LOC103714172, LOC103714376, LOC103718936, LOC103720745, LOC103720818, LOC103721020, LOC103721021, LOC103721204, LOC103721722, LOC103722070, LOC103722379, LOC103723222, LOC103723639, LOC103723698, LOC103723761, LOC103723982, LOC103701332, LOC103711533, LOC103714056, LOC103720534, LOC103719904, LOC103723392, LOC113461015, LOC103698076, LOC103703538, LOC103713547, LOC103711339, LOC113463535, LOC103720578, LOC103717410
Mixed, incl. NuA4 histone acetyltransferase complex, and Chromatin organization modifier domain: LOC103696765, LOC103697035, LOC103700000, LOC103702789, LOC103703882, LOC103703991, LOC103705381, LOC103705493, LOC103705922, LOC103706053, LOC103706354, LOC103708221, LOC103708590, LOC103708802, LOC103714172, LOC103714376, LOC103718936, LOC103720745, LOC103721020, LOC103721204, LOC103721722, LOC103722070, LOC103722379, LOC103723639, LOC103723698, LOC103723761, LOC103723982, LOC103701332, LOC103711533, LOC103714056, LOC103720534, LOC103719904, LOC103723392, LOC113461015, LOC103703538, LOC103713547, LOC103711339, LOC103720578, LOC103717410
Mixed, incl. NuA4 histone acetyltransferase complex, and Chromatin organization modifier domain: LOC103697035, LOC103702789, LOC103703882, LOC103703991, LOC103705493, LOC103705922, LOC103706053, LOC103706354, LOC103708221, LOC103708590, LOC103708802, LOC103714172, LOC103714376, LOC103718936, LOC103720745, LOC103721204, LOC103721722, LOC103722070, LOC103722379, LOC103723639, LOC103723698, LOC103723761, LOC103711533, LOC103714056, LOC103720534, LOC103719904, LOC103723392, LOC113461015, LOC103703538, LOC103713547, LOC103711339, LOC103720578, LOC103717410
NuA4 histone acetyltransferase complex, and Chromatin organization modifier domain: LOC103702789, LOC103703882, LOC103705493, LOC103705922, LOC103706354, LOC103708221, LOC103708802, LOC103714172, LOC103714376, LOC103718936, LOC103720745, LOC103721204, LOC103721722, LOC103722070, LOC103722379, LOC103723639, LOC103723698, LOC103723761, LOC103711533, LOC103714056, LOC103720534, LOC103719904, LOC103723392, LOC103703538, LOC103713547, LOC103711339, LOC103720578, LOC103717410
NuA4 histone acetyltransferase complex, and Histone exchange: LOC103702789, LOC103703882, LOC103705922, LOC103706354, LOC103708221, LOC103708802, LOC103714172, LOC103714376, LOC103718936, LOC103720745, LOC103721204, LOC103721722, LOC103722070, LOC103722379, LOC103723639, LOC103711533, LOC103714056, LOC103720534, LOC103703538, LOC103713547, LOC103711339, LOC103720578, LOC103717410
NuA4 histone acetyltransferase complex, and Histone exchange: LOC103705922, LOC103708221, LOC103708802, LOC103714172, LOC103714376, LOC103718936, LOC103720745, LOC103721204, LOC103721722, LOC103722070, LOC103722379, LOC103723639, LOC103711533, LOC103720534, LOC103711339, LOC103720578, LOC103717410
Mixed, incl. Swr1 complex, and YEATS family: LOC103705922, LOC103708802, LOC103714172, LOC103714376, LOC103718936, LOC103720745, LOC103721204, LOC103722070, LOC103720534, LOC103711339, LOC103720578, LOC103717410
Histone exchange, and R2TP complex: LOC103705922, LOC103714376, LOC103720745, LOC103720534, LOC103711339, LOC103720578
Cytosolic small ribosomal subunit, and Ribosomal S17: LOC103695636, LOC103696311, LOC103696668, LOC103696785, LOC103697899, LOC103698471, LOC103700527, LOC103700782, LOC103701249, LOC103701997, LOC103702773, LOC103702859, LOC103703295, LOC103703191, LOC103703697, LOC103704379, LOC103705623, LOC103706501, LOC103706732, LOC103706845, LOC103707279, LOC103707116, LOC103707954, LOC103708272, LOC103709248, LOC103709889, LOC103710232, LOC103710562, LOC103710503, LOC103710832, LOC103711500, LOC103713423, LOC103714822, LOC103715276, LOC103715734, LOC103716570, LOC103717397, LOC103717396, LOC103717488, LOC103717777, LOC103718182, LOC103718617, LOC103718775, LOC103719362, LOC103720232, LOC103721074, LOC103701036, LOC103722458, LOC103722763, LOC103723774, LOC103696584, LOC103702013, LOC108511217, LOC108511225, LOC108511943, LOC103702376, LOC103715098
Mixed, incl. Regulation of double-strand break repair, and ISWI-type complex: LOC103696328, LOC103696400, LOC103702611, LOC103704032, LOC103704822, LOC103707565, LOC103708305, LOC103709964, LOC103711733, LOC103717465, LOC103717823, LOC103719001, LOC103719542, LOC103720849, LOC103722007, LOC103722745, LOC103722744, LOC103723835, LOC103718708, LOC103720147, LOC103702749, LOC103710932, LOC103711053, LOC103715876
Mixed, incl. DEK C terminal domain, and ATP-utilising chromatin assembly and remodelling N-terminal: LOC103702611, LOC103704822, LOC103707565, LOC103709964, LOC103711733, LOC103717465, LOC103717823, LOC103719001, LOC103722745, LOC103722744, LOC103718708, LOC103710932, LOC103711053
Mixed, incl. ATP-utilising chromatin assembly and remodelling N-terminal, and DNA polymerase phi: LOC103704822, LOC103709964, LOC103711733, LOC103717465, LOC103719001, LOC103722744, LOC103711053
Cytosolic small ribosomal subunit, and Ribosomal S17: LOC103695636, LOC103696785, LOC103697899, LOC103698471, LOC103700527, LOC103700782, LOC103701249, LOC103702859, LOC103703191, LOC103703697, LOC103705623, LOC103706732, LOC103706845, LOC103708272, LOC103709248, LOC103709889, LOC103710832, LOC103711500, LOC103714822, LOC103715276, LOC103715734, LOC103716570, LOC103717396, LOC103717488, LOC103717777, LOC103718617, LOC103720232, LOC103701036, LOC103723774, LOC103702013, LOC108511217, LOC108511225
Mixed, incl. Maintenance of rDNA, and Transcription factor S-II (TFIIS), central domain: LOC103696328, LOC103696400, LOC103704032, LOC103708305, LOC103720849, LOC103720147
Cytosolic small ribosomal subunit, and Ribosomal S17: LOC103696785, LOC103697899, LOC103698471, LOC103700527, LOC103700782, LOC103701249, LOC103702859, LOC103703191, LOC103703697, LOC103705623, LOC103706732, LOC103706845, LOC103708272, LOC103709248, LOC103709889, LOC103710832, LOC103711500, LOC103714822, LOC103715276, LOC103715734, LOC103716570, LOC103717777, LOC103718617, LOC103701036, LOC103702013, LOC108511217, LOC108511225
Mixed, incl. Glycosyl hydrolases family 17, and SWI complex, BAF60b domains: LOC103695686, LOC103695897, LOC103696185, LOC103697124, LOC103700804, LOC103702274, LOC103702319, LOC103702364, LOC103702345, LOC103703920, LOC103705171, LOC103705439, LOC103706512, LOC103707367, LOC103707591, LOC103707776, LOC103708491, LOC103708729, LOC103709148, LOC103709229, LOC103710360, LOC103711701, LOC103711795, LOC103711997, LOC103712193, LOC103713562, LOC103714862, LOC103714684, LOC103714959, LOC103715091, LOC103715473, LOC103717593, LOC103717926, LOC103718002, LOC103717911, LOC103718435, LOC103718860, LOC103719054, LOC103719948, LOC103720623, LOC103722837, LOC103722838, LOC103722836, LOC103722917, LOC103723045, LOC103723430, LOC103697936, LOC103701415, LOC103711361, LOC103722840, LOC103722844, LOC103723801, LOC103695973, LOC103722839, LOC103705659, LOC103702987, LOC103717383, LOC103718821, LOC103718415, LOC103719694
